Organism: Callithrix jacchus

Receptors in cell-cell communication lists:
1. LRP1: listed by ConnectomeDB2025; inferred from the human pair; PMID 36028175

Ligand: HGFAC